D-Amino acid metabolism - Metabacillus sp. B2-18
KEGG pathway mebz00470
Organism: Metabacillus sp. B2-18 (Prokaryotes > Bacteria > Bacilli > Metabacillus)
Derived from the reference map by orthology, which does not show that the pathway is active here.
Class: Metabolism > Metabolism of other amino acids

## Reactions
* L-Alanine <=> D-Alanine (R00401, EC 5.1.1.1). Catalysed by alanine racemase: alr (LPC09_01185).
* D-Alanine => D-Alanyl-D-alanine. ATP + 2 D-Alanine <=> ADP + Orthophosphate + D-Alanyl-D-alanine (R01150, EC 6.3.2.4). Catalysed by D-alanine-D-alanine ligase: LPC09_01125, LPC09_13480.
* D-Glutamine => D-Glutamate. D-Glutamine + H2O <=> D-Glutamate + Ammonia (R01579, EC 3.5.1.2). Catalysed by phosphoribosylformylglycinamidine synthase subunit PurQ / glutaminase: purQ (LPC09_01675).
* D-Glutamate => UDP-N-acetylmuramoyl-L-alanyl-D-glutamate. ATP + UDP-N-acetylmuramoyl-L-alanine + D-Glutamate <=> ADP + Orthophosphate + UDP-N-acetylmuramoyl-L-alanyl-D-glutamate (R02783, EC 6.3.2.9). Catalysed by UDP-N-acetylmuramoylalanine--D-glutamate ligase: murD (LPC09_09155).
* L-Glutamate <=> D-Glutamate (R00260, EC 5.1.1.3). Catalysed by glutamate racemase: racE (LPC09_18550); alanine/glutamate racemase: LPC09_23545.
* D-Serine <=> Pyruvate. D-Serine <=> Pyruvate + Ammonia (R00221, EC 4.3.1.18). Catalysed by D-serine dehydratase: LPC09_14135.
* LL-2,6-Diaminoheptanedioate <=> meso-2,6-Diaminoheptanedioate (R02735, EC 5.1.1.7). Catalysed by diaminopimelate epimerase: dapF (LPC09_20740).
* meso-2,6-Diaminoheptanedioate => L-Lysine. meso-2,6-Diaminoheptanedioate <=> L-Lysine + CO2 (R00451, EC 4.1.1.20). Catalysed by diaminopimelate decarboxylase: lysA (LPC09_16480), LPC09_17265.
